Formaldehyde degradation in Burkholderia diffusa

Class: One-carbon metabolism. Proteins placed by automatic annotation (unreviewed entries).

Sub-pathway: formate from formaldehyde (glutathione route)
Step 1 of 3: S-(hydroxymethyl)glutathione synthase (EC 4.4.1.22). Genes: gfa (BDI24065_04394, A0A6P2NEK2)
  S-(hydroxymethyl)glutathione = glutathione + formaldehyde [RHEA:22488]
